N-acetylmuramate degradation in Nocardioides mangrovicus

Class: Amino-sugar metabolism. Proteins placed by automatic annotation (unreviewed entries).

Member: N-acetylmuramic acid 6-phosphate etherase (EC 4.2.1.126). Genes: murQ (D9V37_10675, A0A3L8P1K4)
  N-acetyl-D-muramate 6-phosphate + H2O = N-acetyl-D-glucosamine 6-phosphate + (R)-lactate [RHEA:26410]
